Terpenoid backbone biosynthesis - Mycoavidus cysteinexigens
KEGG pathway mcys00900
Organism: Mycoavidus cysteinexigens (Prokaryotes > Bacteria > Betaproteobacteria > Mycoavidus)
Genes are placed on KEGG's reference pathway by orthology. The organism may not use every step.
Class: Metabolism > Metabolism of terpenoids and polyketides

Terpenoids, also known as isoprenoids, are a large class of natural products consisting of isoprene (C5) units. There are two biosynthetic pathways, the mevalonate pathway and the non-mevalonate pathway or the MEP/DOXP pathway, for the terpenoid building blocks: isopentenyl diphosphate (IPP) and dimethylallyl diphosphate (DMAPP). The action of prenyltransferases then generates higher-order building blocks: geranyl diphosphate (GPP), farsenyl diphosphate (FPP), and geranylgeranyl diphosphate (GGPP), which are the precursors of monoterpenoids (C10), sesquiterpenoids (C15), and diterpenoids (C20), respectively. Condensation of these building blocks gives rise to the precursors of sterols (C30) and carotenoids (C40). The MEP/DOXP pathway is absent in higher animals and fungi, but in green plants the MEP/DOXP and mevalonate pathways co-exist in separate cellular compartments. The MEP/DOXP pathway, operating in the plastids, is responsible for the formation of essential oil monoterpenes and linalyl acetate, some sesquiterpenes, diterpenes, and carotenoids and phytol. The mevalonate pathway, operating in the cytosol, gives rise to triterpenes, sterols, and most sesquiterpenes.

## C5 isoprenoid biosynthesis, non-mevalonate pathway (module M00096, partly present)
(1) D-Glyceraldehyde 3-phosphate + Pyruvate <=> 1-Deoxy-D-xylulose 5-phosphate. Pyruvate + D-Glyceraldehyde 3-phosphate <=> 1-Deoxy-D-xylulose 5-phosphate + CO2 (R05636, EC 2.2.1.7). Catalysed by 1-deoxy-D-xylulose-5-phosphate synthase: MCB1EB_0999.
(2) 1-Deoxy-D-xylulose 5-phosphate => 2-C-Methyl-D-erythritol 4-phosphate. 2-C-Methyl-D-erythritol 4-phosphate + NADP+ <=> 1-Deoxy-D-xylulose 5-phosphate + NADPH + H+ (R05688, EC 1.1.1.267). Catalysed by 1-deoxy-D-xylulose-5-phosphate reductoisomerase: MCB1EB_0856.
(3) 2-C-Methyl-D-erythritol 4-phosphate => 4-(Cytidine 5'-diphospho)-2-C-methyl-D-erythritol. 2-C-Methyl-D-erythritol 4-phosphate + CTP <=> 4-(Cytidine 5'-diphospho)-2-C-methyl-D-erythritol + Diphosphate (R05633, EC 2.7.7.60). Catalysed by 2-C-methyl-D-erythritol 4-phosphate cytidylyltransferase: MCB1EB_0901.
(4) 4-(Cytidine 5'-diphospho)-2-C-methyl-D-erythritol => 2-Phospho-4-(cytidine 5'-diphospho)-2-C-methyl-D-erythritol. 4-(Cytidine 5'-diphospho)-2-C-methyl-D-erythritol + ATP <=> 2-Phospho-4-(cytidine 5'-diphospho)-2-C-methyl-D-erythritol + ADP (R05634, EC 2.7.1.148). Catalysed by 4-diphosphocytidyl-2-C-methyl-D-erythritol kinase: MCB1EB_0722.
(5) 2-Phospho-4-(cytidine 5'-diphospho)-2-C-methyl-D-erythritol => 2-C-Methyl-D-erythritol 2,4-cyclodiphosphate. 2-Phospho-4-(cytidine 5'-diphospho)-2-C-methyl-D-erythritol <=> 2-C-Methyl-D-erythritol 2,4-cyclodiphosphate + CMP (R05637, EC 4.6.1.12). Catalysed by 2-C-methyl-D-erythritol 2,4-cyclodiphosphate synthase: MCB1EB_0902.
(6) 2-C-Methyl-D-erythritol 2,4-cyclodiphosphate => 1-Hydroxy-2-methyl-2-butenyl 4-diphosphate. 2-C-Methyl-D-erythritol 2,4-cyclodiphosphate + 2 Reduced ferredoxin <=> 1-Hydroxy-2-methyl-2-butenyl 4-diphosphate + H2O + 2 Oxidized ferredoxin (R08689, EC 1.17.7.1). Catalysed by (E)-4-hydroxy-3-methylbut-2-enyl-diphosphate synthase: MCB1EB_0733. Alternatively: 1-Hydroxy-2-methyl-2-butenyl 4-diphosphate + H2O + Oxidized flavodoxin <=> 2-C-Methyl-D-erythritol 2,4-cyclodiphosphate + Reduced flavodoxin (R10859, EC 1.17.7.3). Catalysed by (E)-4-hydroxy-3-methylbut-2-enyl-diphosphate synthase: MCB1EB_0733.
(7) 1-Hydroxy-2-methyl-2-butenyl 4-diphosphate => Isopentenyl diphosphate. 1-Hydroxy-2-methyl-2-butenyl 4-diphosphate + 2 Reduced ferredoxin + 2 H+ <=> Isopentenyl diphosphate + 2 Oxidized ferredoxin + H2O (R05884, EC 1.17.7.4). Catalysed by 4-hydroxy-3-methylbut-2-en-1-yl diphosphate reductase: MCB1EB_2094.
(8) Isopentenyl diphosphate <=> Dimethylallyl diphosphate. Reaction R01123. No gene is listed for this step.

## C10-C20 isoprenoid biosynthesis, bacteria (module M00364, partly present)
(1) Dimethylallyl diphosphate + Isopentenyl diphosphate => Geranyl diphosphate. Dimethylallyl diphosphate + Isopentenyl diphosphate <=> Diphosphate + Geranyl diphosphate (R01658, EC 2.5.1.1). Catalysed by farnesyl diphosphate synthase: MCB1EB_0998.
(2) Geranyl diphosphate + Isopentenyl diphosphate => trans,trans-Farnesyl diphosphate. Geranyl diphosphate + Isopentenyl diphosphate <=> Diphosphate + trans,trans-Farnesyl diphosphate (R02003, EC 2.5.1.10). Catalysed by farnesyl diphosphate synthase: MCB1EB_0998.
(3) trans,trans-Farnesyl diphosphate + Isopentenyl diphosphate => Geranylgeranyl diphosphate. Reaction R02061. No gene is listed for this step.

## Further reactions
  trans-Anhydromevalonate 5-phosphate => Isopentenyl phosphate. trans-Anhydromevalonate 5-phosphate <=> Isopentenyl phosphate + CO2 (R12895, EC 4.1.1.126). Catalysed by flavin prenyltransferase: MCB1EB_0376.
  1-Hydroxy-2-methyl-2-butenyl 4-diphosphate => Dimethylallyl diphosphate. Dimethylallyl diphosphate + 2 Oxidized ferredoxin + H2O <=> 1-Hydroxy-2-methyl-2-butenyl 4-diphosphate + 2 Reduced ferredoxin + 2 H+ (R08210, EC 1.17.7.4). Catalysed by 4-hydroxy-3-methylbut-2-en-1-yl diphosphate reductase: MCB1EB_2094.
  trans,trans-Farnesyl diphosphate => di-trans,poly-cis-Undecaprenyl diphosphate. trans,trans-Farnesyl diphosphate + 8 Isopentenyl diphosphate <=> di-trans,poly-cis-Undecaprenyl diphosphate + 8 Diphosphate (R06447, EC 2.5.1.31). Catalysed by undecaprenyl diphosphate synthase: MCB1EB_0854.
  trans,trans-Farnesyl diphosphate => all-trans-Octaprenyl diphosphate. trans,trans-Farnesyl diphosphate + 5 Isopentenyl diphosphate <=> all-trans-Octaprenyl diphosphate + 5 Diphosphate (R09248, EC 2.5.1.90). Catalysed by octaprenyl-diphosphate synthase: MCB1EB_0217.
  S-Farnesyl protein => Protein C-terminal S-farnesyl-L-cysteine. S-Farnesyl protein + H2O <=> Protein C-terminal S-farnesyl-L-cysteine + Peptide (R09845, EC 3.4.24.84). Catalysed by STE24 endopeptidase: MCB1EB_0838.

## Compounds on the reference map, across all species
Pyruvate; Acetyl-CoA; D-Glyceraldehyde 3-phosphate; Isopentenyl diphosphate; Dimethylallyl diphosphate; Acetoacetyl-CoA; Geranyl diphosphate; Geranylgeranyl diphosphate; (S)-3-Hydroxy-3-methylglutaryl-CoA; (R)-Mevalonate; trans,trans-Farnesyl diphosphate; (R)-5-Phosphomevalonate; (2E,6E)-Farnesol; (R)-5-Diphosphomevalonate; all-trans-Hexaprenyl diphosphate; cis-1,4-Polyisoprene; 2-trans,6-trans-Farnesal; all-trans-Nonaprenyl diphosphate; all-trans-Octaprenyl diphosphate; all-trans-Heptaprenyl diphosphate; Protein C-terminal S-farnesyl-L-cysteine; di-trans,poly-cis-Undecaprenyl diphosphate; Protein C-terminal S-farnesyl-L-cysteine methyl ester; Phytyl diphosphate; ditrans,polycis-Polyprenyl diphosphate; Polyprenol; 2-C-Methyl-D-erythritol 4-phosphate; 4-(Cytidine 5'-diphospho)-2-C-methyl-D-erythritol; 2-Phospho-4-(cytidine 5'-diphospho)-2-C-methyl-D-erythritol; 1-Deoxy-D-xylulose 5-phosphate; 2-C-Methyl-D-erythritol 2,4-cyclodiphosphate; 1-Hydroxy-2-methyl-2-butenyl 4-diphosphate; Isoprene; 2-cis,6-trans-Farnesyl diphosphate; all-trans-Decaprenyl diphosphate; trans,octacis-Decaprenyl diphosphate; Farnesylcysteine; 2-cis,6-cis-Farnesyl diphosphate; tritrans,heptacis-Undecaprenyl diphosphate; trans,polycis-Polyprenyl diphosphate; S-Farnesyl protein; trans,trans-Farnesyl phosphate; Isopentenyl phosphate; (R)-Mevalonate 3-phosphate; (R)-Mevalonate 3,5-bisphosphate; trans-Anhydromevalonate 5-phosphate

## Related pathways
  Glycolysis / Gluconeogenesis; Ubiquinone and other terpenoid-quinone biosynthesis; Cysteine and methionine metabolism
